A KEGG organism pathway
Organism: Halomonas alkalicola (Prokaryotes > Bacteria > other Gammaproteobacteria > Halomonas)
Genes are placed on KEGG's reference pathway by orthology. The organism may not use every step.
Only part of this genome's gene assignments is listed here.

Interactions and regulation (reference wiring, genes placed by orthology)
- Key: -> activation, -| inhibition, => induced expression, =| repressed expression, --- binding, -+- dissociation, ..> indirect effect, -/- lost interaction, ... state change.
- Sulfate/Thiosulfate is linked to the complex of cysW + cysT + cysP (relation type not given)
- Orthophosphate is linked to the complex of pstB + pstA + B6N23_10075 [pstC] (relation type not given)
- Tungstate is linked to B6N23_02870 [tupA] (relation type not given)
- Nitrate/Nitrite/Cyanate is linked to ntrB (relation type not given)
- L-Glutamine is linked to B6N23_09935 [glnP] (relation type not given)
- Orthophosphoric monoester is linked to phnE (relation type not given)
- Molybdate is linked to the complex of modB + modA (relation type not given)
- L-Amino acid is linked to the complex of B6N23_09560 [aapQ] + B6N23_09565 [aapJ] (relation type not given)
- Putrescine is linked to the complex of B6N23_04670 [potI] + potA (relation type not given)
- Lipopolysaccharide is linked to the complex of lptB + lptG + lptF (relation type not given)
- Heme is linked to the complex of ccmA + ccmB (relation type not given)
- Maltose/Maltodextrin is linked to ugpC (relation type not given)
- Galactose oligosaccharide/Cyclomaltodextrin/Maltodextrin is linked to ugpC (relation type not given)
- Mannitol/D-Sorbitol is linked to ugpC (relation type not given)
- Urea is linked to the complex of urtE + urtD + urtC + urtB + urtA (relation type not given)
- alpha,alpha-Trehalose/Maltose is linked to ugpC (relation type not given)
- Phospholipid is linked to B6N23_02215 [mlaF] (relation type not given)
- Manganese is linked to B6N23_10935 [mntA] (relation type not given)
- Manganese is linked to B6N23_10930 [mntB] (relation type not given)
- Zinc cation/Manganese/Fe2+ is linked to the complex of B6N23_03155 [troD] + B6N23_03160 [troC] (relation type not given)
- sn-Glycerol 3-phosphate is linked to the complex of ugpE + ugpA + ugpB (relation type not given)

Genes
- modB (B6N23_13635): molybdate transport system permease protein [K02018]
- modA (B6N23_13630): molybdate transport system substrate-binding protein [K02020]
- pstB (B6N23_10085): phosphate transport system ATP-binding protein [K02036; EC 7.3.2.1]
- pstB (B6N23_16095): phosphate transport system ATP-binding protein [K02036; EC 7.3.2.1]
- B6N23_10075: ABC transporter permease subunit [K02037]
- pstA (B6N23_10080): phosphate transport system permease protein [K02038]
- pstA (B6N23_16090): phosphate transport system permease protein [K02038]
- phnE (B6N23_07450): phosphonate ABC transporter, permease protein PhnE [K02042]
- cysT (B6N23_15085): sulfate/thiosulfate transport system permease protein [K02046]
- cysW (B6N23_15080): sulfate/thiosulfate transport system permease protein [K02047]
- cysP (B6N23_15090): sulfate/thiosulfate transport system substrate-binding protein [K02048]
- B6N23_02215: ATP-binding cassette domain-containing protein [K02065]
- ccmA (B6N23_12580): heme exporter protein A [K02193; EC 7.6.2.5]
- ccmB (B6N23_12585): heme exporter protein B [K02194]
- ccmD (B6N23_12595): heme exporter protein D [K02196]
- B6N23_02870: substrate-binding domain-containing protein [K05772]
- ugpB (B6N23_07500): sn-glycerol 3-phosphate transport system substrate-binding protein [K05813]
- ugpA (B6N23_07505): sn-glycerol 3-phosphate transport system permease protein [K05814]
- ugpE (B6N23_07510): sn-glycerol 3-phosphate transport system permease protein [K05815]
- lptB (B6N23_04540): lipopolysaccharide export system ATP-binding protein [K06861; EC 7.5.2.5]
- lptF (B6N23_07600): lipopolysaccharide export system permease protein [K07091]
- ftsX (B6N23_12065): cell division transport system permease protein [K09811]
- ftsE (B6N23_12060): cell division transport system ATP-binding protein [K09812]
- B6N23_09565: amino acid ABC transporter substrate-binding protein [K09969]
- B6N23_09560: amino acid ABC transporter permease [K09970]
- B6N23_09935: amino acid ABC transporter permease [K10037]
- ugpC (B6N23_13885): multiple sugar transport system ATP-binding protein [K10111; EC 7.5.2.-]
- B6N23_04670: ABC transporter permease subunit [K11074]
- potA (B6N23_04680): putrescine transport system ATP-binding protein [K11076; EC 7.6.2.16]
- msbA (B6N23_03830): ATP-binding cassette, subfamily B, bacterial MsbA [K11085; EC 7.5.2.6]
- B6N23_10935: manganese transport system ATP-binding protein [K11603; EC 7.2.2.5]
- B6N23_03160: metal ABC transporter permease [K11708]
- B6N23_03155: metal ABC transporter permease [K11709]
- lptG (B6N23_07595): lipopolysaccharide export system permease protein [K11720]
- urtA (B6N23_04205): urea transport system substrate-binding protein [K11959]
- urtB (B6N23_04200): urea transport system permease protein [K11960]
- urtC (B6N23_04195): urea transport system permease protein [K11961]
- urtD (B6N23_04190): urea transport system ATP-binding protein [K11962]
- urtE (B6N23_04185): urea transport system ATP-binding protein [K11963]
- ntrB (B6N23_13250): nitrate/nitrite transport system permease protein [K15577]
- cydC (B6N23_01670): ATP-binding cassette, subfamily C, bacterial CydC [K16012]
- cydD (B6N23_01675): ATP-binding cassette, subfamily C, bacterial CydD [K16013]
- B6N23_03040: ABC transporter ATP-binding protein [K18893]
- B6N23_10385: ABC transporter ATP-binding protein [K19340]
- B6N23_10380: ABC transporter permease [K19341]
- B6N23_10930: manganese transport system permease protein [K19976]

This pathway is ABC transporters - Halomonas alkalicola.
KEGG pathway halw02010
Class: Environmental Information Processing > Membrane transport
